Uracil degradation via oxidative pathway in Nonomuraea maritima

Class: Pyrimidine metabolism. Proteins placed by automatic annotation (unreviewed entries).

Sub-pathway: malonate and urea from uracil
Step 2 of 3: barbiturase (EC 3.5.2.1). Genes: SAMN05421874_11351 (A0A1G9FX12)
  barbiturate + H2O = 3-oxo-3-ureidopropanoate [RHEA:18653]
